Organism: Microvirga flocculans. Proteins placed by automatic annotation (unreviewed entries).

Sub-pathway: L-valine from pyruvate
Step 1 of 4: acetolactate synthase (EC 2.2.1.6). Genes: GGR34_000973 (A0A7W6ID74), GGR34_000971 (A0A7W6IDA0)
  2 pyruvate + H(+) = (2S)-2-acetolactate + CO2 [RHEA:25249]
Step 2 of 4: ketol-acid reductoisomerase (NADP(+)) (EC 1.1.1.86); ketol-acid reductoisomerase [NAD(P)(+)] (EC 1.1.1.383). Genes: ilvC (GGR34_000975, A0A7W6IEC3)
  (2R)-2,3-dihydroxy-3-methylbutanoate + NADP(+) = (2S)-2-acetolactate + NADPH + H(+) [RHEA:22068]
  (2R,3R)-2,3-dihydroxy-3-methylpentanoate + NADP(+) = (S)-2-ethyl-2-hydroxy-3-oxobutanoate + NADPH + H(+) [RHEA:13493]
Step 3 of 4: dihydroxy-acid dehydratase (EC 4.2.1.9). Genes: ilvD (GGR34_001747, A0A7W6N802)
  (2R)-2,3-dihydroxy-3-methylbutanoate = 3-methyl-2-oxobutanoate + H2O [RHEA:24809]
  (2R,3R)-2,3-dihydroxy-3-methylpentanoate = (S)-3-methyl-2-oxopentanoate + H2O [RHEA:27694]
Step 4 of 4: branched-chain-amino-acid transaminase (EC 2.6.1.42). Genes: ilvE (GGR34_000790, A0A7W6ICY3)
  L-isoleucine + 2-oxoglutarate = (S)-3-methyl-2-oxopentanoate + L-glutamate [RHEA:24801]
  L-valine + 2-oxoglutarate = 3-methyl-2-oxobutanoate + L-glutamate [RHEA:24813]
  L-leucine + 2-oxoglutarate = 4-methyl-2-oxopentanoate + L-glutamate [RHEA:18321]

Pathway: L-valine biosynthesis (amino-acid biosynthesis) in Microvirga flocculans.
